EMBL GEMs Asaia astilbis JCM 15831: Methylglyoxal Metabolism
Organism: Asaia astilbis JCM 15831
4 reactions and 6 genes.
The model file names no subsystems; reactions are grouped by the subsystem or pathway that their identifiers have in BiGG, VMH, KEGG or MetaCyc, so a group may be only a fragment of its pathway.

- Dihydroxyacetone phosphate => Methylglyoxal + Phosphate in the cytosol. Methylglyoxal synthase (EC 4.2.3.3), spontaneous (no gene).
- H+ + Methylglyoxal + NADPH => Acetol + NADP+ in the cytosol. Aldose reductase (methylglyoxal) (EC 1.1.1.-), encoded by WP_025822773.1 or WP_084490673.1.
- Reduced glutathione + Methylglyoxal => (R)-S-Lactoylglutathione in the cytosol. Lactoylglutathione lyase (EC 4.4.1.5), encoded by WP_025823128.1 or WP_025823190.1.
- H2O + (R)-S-Lactoylglutathione => Reduced glutathione + H+ + D-Lactate in the cytosol. Hydroxyacylglutathione hydrolase (EC 3.1.2.6), encoded by WP_025823809.1 or WP_025824090.1.